2060066.9 (emmamglass/ProbioticsAndWomensHealth): Streptomycin biosynthesis
Organism: Chimaeribacter arupi
7 reactions and 28 genes.
The model file names no subsystems; reactions are grouped by the subsystem or pathway that their identifiers have in BiGG, VMH, KEGG or MetaCyc, so a group may be only a fragment of its pathway.
The model names genes by KEGG entries, such as azr:CJ010_12065. These are probably homologs, not this organism's own genes.

reaction | equation | compartment | EC | gene rule | PMID
Hexokinase | ATP + D-Glucose <-> ADP + H+ + D-glucose-6-phosphate | cytosol | 2.7.1.1, 2.7.1.2 | azr:CJ010_12065 or ppno:DA70_10650 or jag:GJA_2998 or myl:C3E77_01360 or brh:RBRH_01407 or caba:SBC2_11180 or raq:Rahaq2_1208 or mass:CR152_13790 or bce:BC0441 or chre:IE160_06940 or cbe:Cbei_4895 or mbf:BHV42_06445 | -
Myo-Inositol-1(Or 4)-Monophosphatase | Inositol 3-phosphate + H2O -> Phosphate + L-Inositol | cytosol | 3.1.3.25 | sfj:SAMEA4384070_3743 or ret:RHE_CH03573 | -
myo-Inositol:NAD+ 2-oxidoreductase | NAD + L-Inositol <-> 2-Inosose + NADH + H+ | cytosol | 1.1.1.18 | bof:FQV39_16205 or pao:Pat9b_5521 or sof:NCTC11214_01421 or pmeg:FNZ07_26150 or pchi:PC41400_10920 or muh:HYN43_022425 or tta:Theth_1086 | -
Dttp:Alpha-D-Glucose-1-Phosphate Thymidylyltransferase | TTP + Glucose-1-phosphate <-> PPi + dTDPglucose | cytosol | 2.7.7.24 | sfw:WN53_17250 or spe:Spro_0166 | -
Dtdp-Glucose 4,6-Dehydratase | dTDPglucose -> H2O + dTDP-4-oxo-6-deoxy-D-glucose | cytosol | 4.2.1.46 | yal:AT01_2298 or srub:C2R22_13505 | -
dTDP-4-dehydro-6-deoxy-D-glucose 3,5-epimerase | dTDP-4-oxo-6-deoxy-D-glucose <-> dTDP-4-oxo-L-rhamnose | cytosol | 5.1.3.13 | raa:Q7S_08555 or plim:PHILAsVB114_06635 | -
Dtdp-4-Dehydrorhamnose Reductase | NADPH + H+ + dTDP-4-oxo-L-rhamnose <-> dTDP-rhamnose + NADP | cytosol | 1.1.1.133 | raa:Q7S_08560 | -

Genes: raa:Q7S_08555, plim:PHILAsVB114_06635, yal:AT01_2298, srub:C2R22_13505, bof:FQV39_16205, pao:Pat9b_5521, sof:NCTC11214_01421, pmeg:FNZ07_26150, pchi:PC41400_10920, muh:HYN43_022425, tta:Theth_1086, azr:CJ010_12065, ppno:DA70_10650, jag:GJA_2998, myl:C3E77_01360, brh:RBRH_01407, caba:SBC2_11180, raq:Rahaq2_1208, mass:CR152_13790, bce:BC0441, chre:IE160_06940, cbe:Cbei_4895, mbf:BHV42_06445, sfj:SAMEA4384070_3743, ret:RHE_CH03573, sfw:WN53_17250, spe:Spro_0166, raa:Q7S_08560